# Protein processing in endoplasmic reticulum - Rhodococcus gordoniae
KEGG pathway rgor04141
Organism: Rhodococcus gordoniae (Prokaryotes > Bacteria > Actinomycetota > Rhodococcus)
The steps and any description are KEGG's general ones. This genome's genes are matched to them by orthology.
Class: Genetic Information Processing > Folding, sorting and degradation

The endoplasmic reticulum (ER) is a subcellular organelle where proteins are folded with the help of lumenal chaperones. Newly synthesized peptides enter the ER via the sec61 pore and are glycosylated. Correctly folded proteins are packaged into transport vesicles that shuttle them to the Golgi complex. Misfolded proteins are retained within the ER lumen in complex with molecular chaperones. Proteins that are terminally misfolded bind to BiP and are directed toward degradation through the proteasome in a process called ER-associated degradation (ERAD). Accumulation of misfolded proteins in the ER causes ER stress and activates a signaling pathway called the unfolded protein response (UPR). In certain severe situations, however, the protective mechanisms activated by the UPR are not sufficient to restore normal ER function and cells die by apoptosis.

Genes:
htpG (NMQ04_16675): molecular chaperone HtpG [K04079]
NMQ04_20365: HSP20 family small heat-shock protein [K13993]
